Organism: Cellulosilyticum lentocellum DSM 5427. Proteins placed by automatic annotation (unreviewed entries).

Sub-pathway: S-adenosyl-L-methionine from L-methionine
Step 1 of 1: methionine adenosyltransferase (EC 2.5.1.6). Genes: metK (Clole_3603, F2JT67)
  L-methionine + ATP + H2O = S-adenosyl-L-methionine + phosphate + diphosphate [RHEA:21080]

Pathway: S-adenosyl-L-methionine biosynthesis (amino-acid biosynthesis) in Cellulosilyticum lentocellum DSM 5427.
